# RNA processing > pre-mRNA splicing > spliceosome-associated non-snRNP MOS4-associated complex (MAC) > associated components > component CRN/MAC10

Organism: Oryza sativa ssp. indica
Source: MapMan bin assignment (PLAZA 5.0)

Genes assigned to this bin (2):
- OsR498G0612640900.01
- OsR498G0510328400.01

Identifier: 16.2.5.2.6
Parent bin: RNA processing > pre-mRNA splicing > spliceosome-associated non-snRNP MOS4-associated complex (MAC) > associated components
